AGORA2 Hafnia alvei BIDMC 31: Aminosugar metabolism
Organism: Hafnia alvei BIDMC 31
14 reactions and 19 genes.
Reactions are grouped by the subsystem they have in other AGORA2 strains.

- N-acetyl-D-glucosamine <-> N-acetyl-D-mannosamine in the cytoplasm. N-Acetylglucosamine 2-Epimerase (EC 5.1.3.8), encoded by g.209992.CDS.1956.
- N-acetyl-D-mannosamine + ATP -> N-acetyl-D-mannosamine 6-phosphate(2-) + ADP + H+ in the cytoplasm. N-Acetyl-D-Mannosamine Kinase (EC 2.7.1.60), encoded by g.209992.CDS.2688.
- N-acetyl-D-mannosamine 6-phosphate(2-) <-> N-acetyl-D-glucosamine 6-phosphate(2-) in the cytoplasm. N-acetylmannosamine 6-phosphate epimerase (EC 5.1.3.9), encoded by g.209992.CDS.3896.
- N-acetyl-D-glucosamine 6-phosphate(2-) <-> N-Acetyl-D-glucosamine 1-phosphate in the cytoplasm. Phosphoacetylglucosamine Mutase (EC 5.4.2.3), encoded by g.209992.CDS.275.
- N-Acetyl-D-glucosamine 1-phosphate + H+ + UTP -> Diphosphate + UDP-N-acetyl-alpha-D-glucosamine(2-) in the cytoplasm. UDP-N-Acetylglucosamine Diphosphorylase (EC 2.7.7.23), encoded by (g.209992.CDS.4071 and g.209992.CDS.4071) or g.209992.CDS.3807.
- UDP-N-acetyl-alpha-D-glucosamine(2-) <-> UDP-N-acetyl-D-mannosamine in the cytoplasm. UDP-N-acetylglucosamine 2-epimerase (EC 5.1.3.14), encoded by g.209992.CDS.4953.
- H2O + UDP-N-acetyl-alpha-D-glucosamine(2-) <-> N-acetyl-D-mannosamine + H+ + UDP in the cytoplasm. UDP-N-acetyl-D-glucosamine 2-epimerase (Hydrolysis) (EC 3.2.1.183, 5.1.3.14, 5.1.3.7), encoded by g.209992.CDS.4953.
- UDP-N-acetyl-alpha-D-glucosamine(2-) <-> UDP-N-acetyl-D-galactosamine(2-) in the cytoplasm. UDP-N-Acetylglucosamine 4-Epimerase (EC 5.1.3.7), encoded by g.209992.CDS.762.
- (R)-3-Hydroxytetradecanoyl-[acyl-carrier protein] + UDP-N-acetyl-alpha-D-glucosamine(2-) <-> acyl carrier protein + UDP-3-O-(3-hydroxytetradecanoyl)-N-acetylglucosamine in the cytoplasm. UDP-N-acetylglucosamine acyltransferase (EC 2.3.1.129), encoded by g.209992.CDS.284.
- Phosphoenolpyruvate + UDP-N-acetyl-alpha-D-glucosamine(2-) <-> phosphate + UDP-N-acetyl-3-O-(1-carboxyvinyl)-D-glucosamine in the cytoplasm. UDP-N-acetylglucosamine 1-carboxyvinyltransferase (EC 2.5.1.7), encoded by g.209992.CDS.3820.
- N-acetyl-D-glucosamine 6-phosphate(2-) + H2O -> Acetate + D-Glucosamine 6-phosphate in the cytoplasm. N-Acetylglucosamine-6-Phosphate Deacetylase (EC 3.5.1.25), encoded by g.209992.CDS.401.
- D-Glucosamine 6-phosphate + H2O -> D-Fructose 6-phosphate + Ammonium in the cytoplasm. Glucosamine-6-Phosphate Deaminase (EC 3.5.99.6), encoded by g.209992.CDS.205.
- D-Fructose 6-phosphate + L-glutamine -> D-Glucosamine 6-phosphate + L-glutamate in the cytoplasm. Glutamine-Fructose-6-Phosphate Transaminase (EC 2.6.1.16), encoded by g.209992.CDS.146 or g.209992.CDS.451 or g.209992.CDS.4141 or g.209992.CDS.615 or g.209992.CDS.2441.
- CDPglucose -> CDP-4-dehydro-6-deoxy-D-glucose + H2O in the cytoplasm. CDPglucose 4,6-hydro-lyase (EC 4.2.1.45), encoded by g.209992.CDS.745 or g.209992.CDS.4230.

Genes: g.209992.CDS.1956, g.209992.CDS.275, g.209992.CDS.401, g.209992.CDS.3896, g.209992.CDS.2688, g.209992.CDS.745, g.209992.CDS.4230, g.209992.CDS.205, g.209992.CDS.146, g.209992.CDS.451, g.209992.CDS.4141, g.209992.CDS.615, g.209992.CDS.2441, g.209992.CDS.4953, g.209992.CDS.762, g.209992.CDS.284, g.209992.CDS.3820, g.209992.CDS.4071, g.209992.CDS.3807